Phospholipid metabolism in Methyloceanibacter stevinii

Class: Lipid metabolism. Proteins placed by automatic annotation (unreviewed entries).

Member: acyl phosphate:glycerol-3-phosphate acyltransferase (EC 2.3.1.275). Genes: plsY (AUC70_07245, A0A1E3VLN0)
  an acyl phosphate + sn-glycerol 3-phosphate = a 1-acyl-sn-glycero-3-phosphate + phosphate [RHEA:34075]
Member: phosphate acyltransferase (EC 2.3.1.274). Genes: plsX (AUC70_11355, A0A1E3VKU3)
  a fatty acyl-[ACP] + phosphate = an acyl phosphate + holo-[ACP] [RHEA:42292]
